Lipoprotein biosynthesis (signal peptide cleavage) in Vibrio ishigakensis

Class: Protein modification. Proteins placed by automatic annotation (unreviewed entries).

Other members. Genes: lspA (JCM19231_2220, A0A0B8NJM3)
